Organism: Agromyces hippuratus. Proteins placed by automatic annotation (unreviewed entries).

Sub-pathway: FMN from riboflavin (ATP route)
Step 1 of 1: riboflavin kinase (EC 2.7.1.26); FAD synthase (EC 2.7.7.2). Genes: BJY17_000183 (A0A852WN94)
  riboflavin + ATP = FMN + ADP + H(+) [RHEA:14357]
  FMN + ATP + H(+) = FAD + diphosphate [RHEA:17237]

Pathway: FMN biosynthesis (cofactor biosynthesis) in Agromyces hippuratus.
